Propanoate degradation in Bordetella genomosp. 13

Class: Organic acid metabolism. Proteins placed by automatic annotation (unreviewed entries).

Member: aconitate hydratase (EC 4.2.1.3); 2-methylcitrate dehydratase (EC 4.2.1.79). Genes: CAL15_16360 (A0A1W6ZEQ4)
  citrate = D-threo-isocitrate [RHEA:10336]
  (2S,3S)-2-methylcitrate = 2-methyl-cis-aconitate + H2O [RHEA:17725]
Member: aconitate hydratase (EC 4.2.1.3); 2-methylisocitrate dehydratase (EC 4.2.1.99). Genes: CAL15_15540 (A0A1W6ZEB9)
  citrate = D-threo-isocitrate [RHEA:10336]
  (2S,3R)-3-hydroxybutane-1,2,3-tricarboxylate = 2-methyl-cis-aconitate + H2O [RHEA:17941]
Member: methylisocitrate lyase (EC 4.1.3.30). Genes: prpB (CAL15_16335, A0A1W6ZET5)
  (2S,3R)-3-hydroxybutane-1,2,3-tricarboxylate = pyruvate + succinate [RHEA:16809]
